Pyruvate metabolism - Streptomyces ferrugineus
KEGG pathway sfeu00620
Organism: Streptomyces ferrugineus (Prokaryotes > Bacteria > Actinomycetota > Streptomyces)
Derived from the reference map by orthology, which does not show that the pathway is active here.
Only part of this genome's gene assignments is listed here.
Class: Metabolism > Carbohydrate metabolism

Pyruvate oxidation, pyruvate => acetyl-CoA (module M00307, complete in this genome):
1. Pyruvate + Thiamin diphosphate => 2-(alpha-Hydroxyethyl)thiamine diphosphate. Pyruvate + Thiamin diphosphate <=> 2-(alpha-Hydroxyethyl)thiamine diphosphate + CO2 (R00014, EC 1.2.4.1). Catalysed by pyruvate dehydrogenase E1 component: aceE (IM697_09695), aceE (IM697_10940).
2. 2-(alpha-Hydroxyethyl)thiamine diphosphate + Enzyme N6-(lipoyl)lysine <=> [Dihydrolipoyllysine-residue acetyltransferase] S-acetyldihydrolipoyllysine + Thiamin diphosphate (R03270, EC 1.2.4.1). Catalysed by pyruvate dehydrogenase E1 component: aceE.
3. [Dihydrolipoyllysine-residue acetyltransferase] S-acetyldihydrolipoyllysine <=> Acetyl-CoA + Enzyme N6-(dihydrolipoyl)lysine. Acetyl-CoA + Enzyme N6-(dihydrolipoyl)lysine <=> CoA + [Dihydrolipoyllysine-residue acetyltransferase] S-acetyldihydrolipoyllysine (R02569, EC 2.3.1.12). Catalysed by pyruvate dehydrogenase E2 component (dihydrolipoyllysine-residue acetyltransferase): sucB (IM697_10950).
* Alternative to steps 1-3: Pyruvate => Acetyl-CoA. Pyruvate + CoA + NAD+ <=> Acetyl-CoA + CO2 + NADH + H+ (R00209, EC 1.2.1.104). Catalysed by pyruvate dehydrogenase E1 component: aceE; dihydrolipoyl dehydrogenase: lpdA (IM697_10955), lpdA (IM697_18820); pyruvate dehydrogenase E2 component (dihydrolipoyllysine-residue acetyltransferase): sucB. Alternatively: 2 Reduced ferredoxin + Acetyl-CoA + CO2 + 2 H+ <=> 2 Oxidized ferredoxin + Pyruvate + CoA (R01196, EC 1.2.7.1, 1.2.7.11). Catalysed by pyruvate ferredoxin oxidoreductase alpha subunit: porA (IM697_26475); pyruvate ferredoxin oxidoreductase beta subunit: IM697_26480; pyruvate ferredoxin oxidoreductase gamma subunit: IM697_26470; 2-oxoglutarate/2-oxoacid ferredoxin oxidoreductase subunit alpha: IM697_41040; 2-oxoglutarate/2-oxoacid ferredoxin oxidoreductase subunit beta: IM697_41045.
4. Enzyme N6-(dihydrolipoyl)lysine <=> Enzyme N6-(lipoyl)lysine. Enzyme N6-(dihydrolipoyl)lysine + NAD+ <=> Enzyme N6-(lipoyl)lysine + NADH + H+ (R07618, EC 1.8.1.4). Catalysed by dihydrolipoyl dehydrogenase: lpdA.

Phosphate acetyltransferase-acetate kinase pathway, acetyl-CoA => acetate (module M00579, complete in this genome):
1. Acetyl-CoA <=> Acetyl phosphate. Acetyl-CoA + Orthophosphate <=> CoA + Acetyl phosphate (R00230, EC 2.3.1.8). Catalysed by phosphate acetyltransferase: pta (IM697_36195).
2. Acetyl phosphate <=> Acetate. ATP + Acetate <=> ADP + Acetyl phosphate (R00315, EC 2.7.2.1). Catalysed by acetate kinase: IM697_36200.

CAM (Crassulacean acid metabolism), dark (module M00168, complete in this genome):
1. Phosphoenolpyruvate + CO2 => Oxaloacetate. Orthophosphate + Oxaloacetate <=> H2O + Phosphoenolpyruvate + CO2 (R00345, EC 4.1.1.31). Catalysed by phosphoenolpyruvate carboxylase: ppc (IM697_05295).
2. Oxaloacetate <=> (S)-Malate. (S)-Malate + NAD+ <=> Oxaloacetate + NADH + H+ (R00342, EC 1.1.1.37). Catalysed by malate dehydrogenase: IM697_39915.

Further reactions:
* Pyruvate <=> Phosphoenolpyruvate. ATP + Pyruvate + Orthophosphate <=> AMP + Phosphoenolpyruvate + Diphosphate (R00206, EC 2.7.9.1). Catalysed by pyruvate, orthophosphate dikinase: IM697_08915, IM697_26255.
* Phosphoenolpyruvate => Pyruvate. ATP + Pyruvate <=> ADP + Phosphoenolpyruvate (R00200, EC 2.7.1.40). Catalysed by pyruvate kinase: pyk (IM697_11925), pyk (IM697_36205).
* Acetyl phosphate => Acetate. Acetyl phosphate + H2O <=> Acetate + Orthophosphate (R00317, EC 3.6.1.7). Catalysed by acylphosphatase: IM697_35270.
* Acetate <=> Acetyl-CoA. ATP + Acetate + CoA <=> ADP + Acetyl-CoA + Orthophosphate (R00229, EC 6.2.1.13). Catalysed by acetate---CoA ligase (ADP-forming): IM697_04340.
* Acetyl-CoA + Formate <=> Pyruvate. Acetyl-CoA + Formate <=> CoA + Pyruvate (R00212, EC 2.3.1.54). Catalysed by formate C-acetyltransferase: pflB (IM697_31880).
* Acetate <=> Acetyl adenylate. ATP + Acetate <=> Diphosphate + Acetyl adenylate (R00316, EC 6.2.1.1). Catalysed by acetyl-CoA synthetase: IM697_31700, acs (IM697_42815).
* Acetyl adenylate <=> Acetyl-CoA. Acetyl adenylate + CoA <=> AMP + Acetyl-CoA (R00236, EC 6.2.1.1). Catalysed by acetyl-CoA synthetase: IM697_31700, acs.
* Acetyl-CoA => Acetoacetyl-CoA. 2 Acetyl-CoA <=> CoA + Acetoacetyl-CoA (R00238, EC 2.3.1.16, 2.3.1.9). Catalysed by acetyl-CoA C-acetyltransferase: IM697_05560, IM697_09950, IM697_11825, IM697_26045, IM697_28630, IM697_36385, IM697_41370.
* Acetyl-CoA => (S)-Malate. (S)-Malate + CoA <=> Acetyl-CoA + H2O + Glyoxylate (R00472, EC 2.3.3.9). Catalysed by malate synthase: IM697_31545.
* (S)-Malate <=> Pyruvate. (S)-Malate + NAD+ <=> Pyruvate + CO2 + NADH + H+ (R00214, EC 1.1.1.38). Catalysed by malate dehydrogenase (oxaloacetate-decarboxylating): IM697_06300, IM697_37145.
* Pyruvate => Oxaloacetate. ATP + Pyruvate + HCO3- <=> ADP + Orthophosphate + Oxaloacetate (R00344, EC 6.4.1.1). Catalysed by pyruvate carboxylase: IM697_26945.
* Pyruvate => Acetate. Pyruvate + Ubiquinone + H2O <=> Acetate + Ubiquinol + CO2 (R03145, EC 1.2.5.1). Catalysed by pyruvate dehydrogenase (quinone): IM697_29990.
* Acetyl-CoA => Malonyl-CoA. ATP + Acetyl-CoA + HCO3- <=> ADP + Orthophosphate + Malonyl-CoA (R00742, EC 6.4.1.2). Catalysed by acetyl-CoA/propionyl-CoA/long-chain acyl-CoA carboxylase, biotin carboxylase, biotin carboxyl carrier protein: IM697_39190.
* Acetyl-CoA => alpha-Isopropylmalate. alpha-Isopropylmalate + CoA <=> Acetyl-CoA + 3-Methyl-2-oxobutanoic acid + H2O (R01213, EC 2.3.3.13). Catalysed by 2-isopropylmalate synthase: leuA (IM697_08620), IM697_35590, IM697_37630.
* (R)-Lactate <=> Pyruvate. (R)-Lactate + NAD+ <=> Pyruvate + NADH + H+ (R00704, EC 1.1.1.28). Catalysed by D-lactate dehydrogenase: IM697_28285.
* Phosphoenolpyruvate => Pyruvate. Nucleoside triphosphate + Pyruvate <=> NDP + Phosphoenolpyruvate (R02320, EC 2.7.1.40). Catalysed by pyruvate kinase: pyk.
* Oxaloacetate <=> Phosphoenolpyruvate. GTP + Oxaloacetate <=> GDP + Phosphoenolpyruvate + CO2 (R00431, EC 4.1.1.32). Catalysed by phosphoenolpyruvate carboxykinase (GTP): IM697_38960.
* Oxaloacetate <=> Phosphoenolpyruvate. ITP + Oxaloacetate <=> IDP + Phosphoenolpyruvate + CO2 (R00726, EC 4.1.1.32). Catalysed by phosphoenolpyruvate carboxykinase (GTP): IM697_38960.
* (S)-Malate <=> Fumarate. (S)-Malate <=> Fumarate + H2O (R01082, EC 4.2.1.2). Catalysed by fumarate hydratase, class I: IM697_38585; fumarate hydratase, class II: IM697_38590.
* (S)-Lactate => Acetate. (S)-Lactate + Oxygen <=> Acetate + CO2 + H2O (R00319, EC 1.13.12.4). Catalysed by lactate 2-monooxygenase: IM697_20635.
* Ethanol <=> Acetaldehyde. Ethanol + NADP+ <=> Acetaldehyde + NADPH + H+ (R00746, EC 1.1.1.2). Catalysed by alcohol dehydrogenase (NADP+): IM697_39090.
* Acetaldehyde <=> Acetyl-CoA. Acetaldehyde + CoA + NAD+ <=> Acetyl-CoA + NADH + H+ (R00228, EC 1.2.1.10). Catalysed by acetaldehyde dehydrogenase / alcohol dehydrogenase: adhE (IM697_23975).
* Acetaldehyde <=> Acetate. Acetaldehyde + NAD+ + H2O <=> Acetate + NADH + H+ (R00710, EC 1.2.1.3). Catalysed by aldehyde dehydrogenase (NAD+): IM697_10010, IM697_13930, IM697_30590, IM697_39240, IM697_42275.
* Acetaldehyde <=> Acetate. Acetaldehyde + NADP+ + H2O <=> Acetate + NADPH + H+ (R00711, EC 1.2.1.-). Catalysed by aldehyde dehydrogenase: IM697_17215, IM697_28100.
* Ethanol <=> Acetaldehyde. Ethanol + NAD+ <=> Acetaldehyde + NADH + H+ (R00754, EC 1.1.1.1). Catalysed by S-(hydroxymethyl)glutathione dehydrogenase / alcohol dehydrogenase: IM697_10150, IM697_13935; acetaldehyde dehydrogenase / alcohol dehydrogenase: adhE; alcohol dehydrogenase, propanol-preferring: IM697_07465, IM697_25775, IM697_26360, IM697_28090.
* (R)-S-Lactoylglutathione => (R)-Lactate. (R)-S-Lactoylglutathione + H2O <=> Glutathione + (R)-Lactate (R01736, EC 3.1.2.6). Catalysed by hydroxyacylglutathione hydrolase: IM697_15125.

Modules complete in this genome:
* Phosphate acetyltransferase-acetate kinase pathway, acetyl-CoA => acetate (M00579)
* CAM (Crassulacean acid metabolism), dark (M00168)
* Pyruvate oxidation, pyruvate => acetyl-CoA (M00307)
